Organism: Arabidopsis thaliana
Source: MapMan bin assignment (Mercator4 X4, Ensembl Plants 39)

Genes assigned to this bin (1):
- CDKE;1 (cyclin-dependent kinase E;1)

MapMan bin: Protein modification > phosphorylation > CMGC kinase superfamily > cyclin-dependent kinase families > CDKE/CDK8 kinase
Identifier: 18.8.3.1.5
Parent bin: Protein modification > phosphorylation > CMGC kinase superfamily > cyclin-dependent kinase families
